Prephenate biosynthesis in Paucimonas lemoignei

Class: Metabolic intermediate biosynthesis. Proteins placed by automatic annotation (unreviewed entries).

Sub-pathway: prephenate from chorismate
Step 1 of 1: chorismate mutase (EC 5.4.99.5); prephenate dehydratase (EC 4.2.1.51). Genes: EDC30_10652 (A0A4R3HTV1)
  chorismate = prephenate [RHEA:13897]
  prephenate + H(+) = 3-phenylpyruvate + CO2 + H2O [RHEA:21648]
